One subsystem of EMBL GEMs Desulfuromonas thiophila DSM 8987, a genome-scale metabolic model of Desulfuromonas thiophila DSM 8987: 4 reactions and 4 genes.
The model file names no subsystems; reactions are grouped by the subsystem or pathway that their identifiers have in BiGG, VMH, KEGG or MetaCyc, so a group may be only a fragment of its pathway.

- ATP + L-Glutamate + Ammonium -> ADP + L-Glutamine + H+ + Phosphate in the cytosol. Glutamine synthetase (EC 6.3.1.2), encoded by WP_092077804.1.
- L-Glutamate + H+ -> 4-Aminobutanoate + CO2 in the cytosol. Glutamate Decarboxylase (EC 4.1.1.15), encoded by WP_092076549.1.
- L-Glutamate + H2O + NAD+ -> 2-Oxoglutarate + H+ + NADH + Ammonium in the cytosol. Glutamate dehydrogenase  NAD (EC 1.4.1.4), encoded by WP_092077618.1.
- L-Glutamate + H2O + NADP+ <-> 2-Oxoglutarate + H+ + NADPH + Ammonium in the cytosol. Glutamate dehydrogenase (NADP) (EC 1.4.1.4), encoded by WP_092075299.1.

Genes: WP_092077804.1, WP_092076549.1, WP_092077618.1, WP_092075299.1

Subsystem: Glutamate metabolism